# Valine, leucine and isoleucine biosynthesis - Anaerocellum diazotrophicum
KEGG pathway cdia00290
Organism: Anaerocellum diazotrophicum (Prokaryotes > Bacteria > other Bacillota > Caldicellulosiruptor)
Projected from a reference pathway through KEGG orthologs, so not all of it need apply to this organism.
Only part of this genome's gene assignments is listed here.
Class: Metabolism > Amino acid metabolism

Valine/isoleucine biosynthesis, pyruvate => valine / 2-oxobutanoate => isoleucine (module M00019, complete in this genome)
1) Pyruvate => (S)-2-Acetolactate. (S)-2-Acetolactate + CO2 <=> 2 Pyruvate (R00226, EC 2.2.1.6). Catalysed by acetolactate synthase I/II/III large subunit: ilvB_1 (CaldiYA01_17870), ilvB_2 (CaldiYA01_19630); acetolactate synthase I/III small subunit: CaldiYA01_19620.
2) (S)-2-Acetolactate <=> 3-Hydroxy-3-methyl-2-oxobutanoic acid (R05071, EC 1.1.1.86). Catalysed by ketol-acid reductoisomerase: ilvC (CaldiYA01_19610).
3) 3-Hydroxy-3-methyl-2-oxobutanoic acid <=> (R)-2,3-Dihydroxy-3-methylbutanoate. (R)-2,3-Dihydroxy-3-methylbutanoate + NADP+ <=> 3-Hydroxy-3-methyl-2-oxobutanoic acid + NADPH + H+ (R04440, EC 1.1.1.86). Catalysed by ketol-acid reductoisomerase: ilvC.
- Alternative to steps 2-3: (S)-2-Acetolactate => (R)-2,3-Dihydroxy-3-methylbutanoate. (R)-2,3-Dihydroxy-3-methylbutanoate + NADP+ <=> (S)-2-Acetolactate + NADPH + H+ (R04439, EC 1.1.1.86). Catalysed by ketol-acid reductoisomerase: ilvC.
4) (R)-2,3-Dihydroxy-3-methylbutanoate => 3-Methyl-2-oxobutanoic acid. (R)-2,3-Dihydroxy-3-methylbutanoate <=> 3-Methyl-2-oxobutanoic acid + H2O (R04441, EC 4.2.1.9). Catalysed by dihydroxy-acid dehydratase: ilvD (CaldiYA01_17880).
5) 3-Methyl-2-oxobutanoic acid => L-Valine. L-Valine + 2-Oxoglutarate <=> 3-Methyl-2-oxobutanoic acid + L-Glutamate (R01214, EC 2.6.1.42). Catalysed by branched-chain amino acid aminotransferase: CaldiYA01_17890.
6) New starting compound: 2-Oxobutanoate => (S)-2-Aceto-2-hydroxybutanoate. Pyruvate + 2-Oxobutanoate <=> (S)-2-Aceto-2-hydroxybutanoate + CO2 (R08648, EC 2.2.1.6). Catalysed by acetolactate synthase I/II/III large subunit: ilvB_1, ilvB_2; acetolactate synthase I/III small subunit: CaldiYA01_19620.
7) (S)-2-Aceto-2-hydroxybutanoate <=> (R)-3-Hydroxy-3-methyl-2-oxopentanoate (R05069, EC 1.1.1.86). Catalysed by ketol-acid reductoisomerase: ilvC.
8) (R)-3-Hydroxy-3-methyl-2-oxopentanoate <=> (R)-2,3-Dihydroxy-3-methylpentanoate. (R)-2,3-Dihydroxy-3-methylpentanoate + NADP+ <=> (R)-3-Hydroxy-3-methyl-2-oxopentanoate + NADPH + H+ (R05068, EC 1.1.1.86). Catalysed by ketol-acid reductoisomerase: ilvC.
9) (R)-2,3-Dihydroxy-3-methylpentanoate => (S)-3-Methyl-2-oxopentanoic acid. (R)-2,3-Dihydroxy-3-methylpentanoate <=> (S)-3-Methyl-2-oxopentanoic acid + H2O (R05070, EC 4.2.1.9). Catalysed by dihydroxy-acid dehydratase: ilvD.
10) (S)-3-Methyl-2-oxopentanoic acid => L-Isoleucine. L-Isoleucine + 2-Oxoglutarate <=> (S)-3-Methyl-2-oxopentanoic acid + L-Glutamate (R02199, EC 2.6.1.42). Catalysed by branched-chain amino acid aminotransferase: CaldiYA01_17890.

Leucine biosynthesis, 2-oxoisovalerate => 2-oxoisocaproate (module M00432, complete in this genome)
1) 3-Methyl-2-oxobutanoic acid + Acetyl-CoA => alpha-Isopropylmalate. alpha-Isopropylmalate + CoA <=> Acetyl-CoA + 3-Methyl-2-oxobutanoic acid + H2O (R01213, EC 2.3.3.13). Catalysed by 2-isopropylmalate synthase: leuA_1 (CaldiYA01_19580), leuA_2 (CaldiYA01_19600).
2) alpha-Isopropylmalate <=> (2R,3S)-3-Isopropylmalate. alpha-Isopropylmalate <=> 2-Isopropylmaleate + H2O (R03968, EC 4.2.1.33). Catalysed by 3-isopropylmalate/(R)-2-methylmalate dehydratase large subunit: leuC (CaldiYA01_04870); 3-isopropylmalate/(R)-2-methylmalate dehydratase small subunit: CaldiYA01_04880. Then: (2R,3S)-3-Isopropylmalate <=> 2-Isopropylmaleate + H2O (R04001, EC 4.2.1.33). Catalysed by 3-isopropylmalate/(R)-2-methylmalate dehydratase large subunit: leuC; 3-isopropylmalate/(R)-2-methylmalate dehydratase small subunit: CaldiYA01_04880.
3) (2R,3S)-3-Isopropylmalate => 4-Methyl-2-oxopentanoate. (2R,3S)-3-Isopropylmalate + NAD+ <=> (2S)-2-Isopropyl-3-oxosuccinate + NADH + H+ (R04426, EC 1.1.1.85). Catalysed by 3-isopropylmalate dehydrogenase: leuB (CaldiYA01_04890). Then: 4-Methyl-2-oxopentanoate + CO2 <=> (2S)-2-Isopropyl-3-oxosuccinate (R01652). Non-enzymatic.

Isoleucine biosynthesis, pyruvate => 2-oxobutanoate (module M00535, partly present)
1) Pyruvate => (R)-2-Methylmalate. Reaction R07399.
2) (R)-2-Methylmalate => 2-Methylmaleate. (R)-2-Methylmalate <=> 2-Methylmaleate + H2O (R03896, EC 4.2.1.35). Catalysed by 3-isopropylmalate/(R)-2-methylmalate dehydratase large subunit: leuC; 3-isopropylmalate/(R)-2-methylmalate dehydratase small subunit: CaldiYA01_04880.
3) 2-Methylmaleate => D-erythro-3-Methylmalate. 2-Methylmaleate + H2O <=> D-erythro-3-Methylmalate (R03898, EC 4.2.1.35). Catalysed by 3-isopropylmalate/(R)-2-methylmalate dehydratase large subunit: leuC; 3-isopropylmalate/(R)-2-methylmalate dehydratase small subunit: CaldiYA01_04880.
4) D-erythro-3-Methylmalate => 2-Oxobutanoate. 2-Oxobutanoate + CO2 + NADH + H+ <=> D-erythro-3-Methylmalate + NAD+ (R00994, EC 1.1.1.85). Catalysed by 3-isopropylmalate dehydrogenase: leuB.

Further reactions
- L-Leucine <=> 4-Methyl-2-oxopentanoate. L-Leucine + 2-Oxoglutarate <=> 4-Methyl-2-oxopentanoate + L-Glutamate (R01090, EC 2.6.1.42). Catalysed by branched-chain amino acid aminotransferase: CaldiYA01_17890.

Modules complete in this genome
- Valine/isoleucine biosynthesis, pyruvate => valine / 2-oxobutanoate => isoleucine (M00019)
- Leucine biosynthesis, 2-oxoisovalerate => 2-oxoisocaproate (M00432)
